Organism: Brassica napus
Source: MapMan bin assignment (PLAZA 5.0)

Genes assigned to this bin (2):
- A09p27600
- C09p34910

MapMan bin: Coenzyme metabolism > FMN/FAD biosynthesis > pyrimidine phosphatase (PyrP)
Identifier: 7.10.6
Parent bin: Coenzyme metabolism > FMN/FAD biosynthesis
